Organism: Cenchrus purpureus
Source: MapMan bin assignment (PLAZA 5.0)

Genes assigned to this bin (2):
- GWHGAORA006743
- GWHGAORA049044

MapMan bin: Photosynthesis > photophosphorylation > photosystem II > PS-II complex > oxygen-evolving center (OEC) extrinsic components > component OEC16/PsbQ
Identifier: 1.1.1.2.2.3
Parent bin: Photosynthesis > photophosphorylation > photosystem II > PS-II complex > oxygen-evolving center (OEC) extrinsic components
